Organism: Filobacillus milosensis. Proteins placed by automatic annotation (unreviewed entries).

Sub-pathway: L-glutamate 5-semialdehyde from L-ornithine
Step 1 of 1: ornithine aminotransferase (EC 2.6.1.13). Genes: rocD (E3U55_07040, A0A4Y8IL67)
  a 2-oxocarboxylate + L-ornithine = L-glutamate 5-semialdehyde + an L-alpha-amino acid [RHEA:13877]

Sub-pathway: L-proline from L-glutamate 5-semialdehyde
Step 1 of 1: pyrroline-5-carboxylate reductase (EC 1.5.1.2). Genes: proC (E3U55_02695, A0A4Y8IRM3)
  L-proline + NADP(+) = (S)-1-pyrroline-5-carboxylate + NADPH + 2 H(+) [RHEA:14109]
  L-proline + NAD(+) = (S)-1-pyrroline-5-carboxylate + NADH + 2 H(+) [RHEA:14105]

Pathway: L-proline biosynthesis (amino-acid biosynthesis) in Filobacillus milosensis.
